Dimethylallyl diphosphate biosynthesis in Arthrobacter echini

Class: Isoprenoid biosynthesis. Proteins placed by automatic annotation (unreviewed entries).

Sub-pathway: dimethylallyl diphosphate from (2E)-4-hydroxy-3-methylbutenyl diphosphate
Step 1 of 1: 4-hydroxy-3-methylbut-2-enyl diphosphate reductase (EC 1.17.7.4). Genes: ispH (E8P82_12330, A0A4S5E2G6)
  isopentenyl diphosphate + 2 oxidized [2Fe-2S]-[ferredoxin] + H2O = (2E)-4-hydroxy-3-methylbut-2-enyl diphosphate + 2 reduced [2Fe-2S]-[ferredoxin] + 2 H(+) [RHEA:24488]
  dimethylallyl diphosphate + 2 oxidized [2Fe-2S]-[ferredoxin] + H2O = (2E)-4-hydroxy-3-methylbut-2-enyl diphosphate + 2 reduced [2Fe-2S]-[ferredoxin] + 2 H(+) [RHEA:24825]
Step 1 of 1: 4-hydroxy-3-methylbut-2-enyl diphosphate reductase (EC 1.17.7.4). Genes: ispH (FQ377_00070, A0A5D0XSU0)
  dimethylallyl diphosphate + 2 oxidized [2Fe-2S]-[ferredoxin] + H2O = (2E)-4-hydroxy-3-methylbut-2-enyl diphosphate + 2 reduced [2Fe-2S]-[ferredoxin] + 2 H(+) [RHEA:24825]
  isopentenyl diphosphate + 2 oxidized [2Fe-2S]-[ferredoxin] + H2O = (2E)-4-hydroxy-3-methylbut-2-enyl diphosphate + 2 reduced [2Fe-2S]-[ferredoxin] + 2 H(+) [RHEA:24488]

Sub-pathway: dimethylallyl diphosphate from isopentenyl diphosphate
Step 1 of 1: isopentenyl-diphosphate Delta-isomerase (EC 5.3.3.2). Genes: idi (E8P82_08165, A0A4S5E4M6), idi (FQ377_00710, A0A5D0XTP1)
  isopentenyl diphosphate = dimethylallyl diphosphate [RHEA:23284]
